One subsystem of Gut microbiome atlas model msp_0130, a genome-scale metabolic model of Candidatus Gastranaerophilales bacterium x14 (metagenomic species pangenome msp_0130): 3 reactions.
The model file names no subsystems; reactions are grouped by the subsystem or pathway that their identifiers have in BiGG, VMH, KEGG or MetaCyc, so a group may be only a fragment of its pathway.

- 2 H2O + NAD + Glucurone => NADH + 3 H+ + D-Glucarate in the cytosol. D-Glucuronolactone:NAD+ oxidoreductase (EC 1.2.1.3), no gene assigned.
- H2O + L-Galactose 1-phosphate => Phosphate + H+ + L-Galactose in the cytosol. rxn07489 (EC 3.1.3.-), no gene assigned.
- H2O + L-Ascorbate 6-phosphate => 3-keto-L-gulonate-6-phosphate in the cytosol. L-ascorbate 6-phosphate lactonase (EC 3.1.1.-), no gene assigned.

Subsystem: Ascorbate and aldarate metabolism